Thyroid hormone signaling pathway - Macaca mulatta (rhesus monkey)
KEGG pathway mcc04919
Organism: Macaca mulatta (rhesus monkey) (Eukaryotes > Animals > Mammals > Primates)
Genes are placed on KEGG's reference pathway by orthology. The organism may not use every step.
Class: Organismal Systems > Endocrine system

The thyroid hormones (THs) are important regulators of growth, development and metabolism. The action of TH is mainly mediated by T3 (3,5,3'-triiodo-L-thyronine). Thyroid hormones, L-thyroxine (T4) and T3 enter the cell through transporter proteins. Although the major form of TH in the blood is T4, it is converted to the more active hormone T3 within cells. T3 binds to nuclear thyroid hormone receptors (TRs), which functions as a ligand-dependent transcription factor and controls the expression of target genes (genomic action). Nongenomic mechanisms of action is initiated at the integrin receptor. The plasma membrane alpha(v)beta(3)-integrin has distinct binding sites for T3 and T4. One binding site binds only T3 and activates the phosphatidylinositol 3-kinase (PI3K) pathway. The other binding site binds both T3 and T4 and activates the ERK1/2 MAP kinase pathway.

## Interactions and regulation (reference wiring, genes placed by orthology)
  Triiodothyronine activates the complex of ITGB3 + ITGAV.
  The complex of ITGB3 + ITGAV indirectly activates PLCB2 group (PLCB2, PLCB3, PLCB1, PLCB4, PLCD1, PLCD4, PLCD3, PLCE1, PLCG1, PLCG2, PLCZ1) and HRAS/KRAS/NRAS.
  HRAS/KRAS/NRAS activates RAF1.
  RAF1 activates MAP2K1/MAP2K2 by phosphorylation.
  MAP2K1/MAP2K2 activates MAPK1/MAPK3 by phosphorylation.
  MAPK1/MAPK3 activates STAT1, TP53, ESR1 and THRB by phosphorylation.
  MAPK1/MAPK3 activates ATP1A3 group (ATP1A3, ATP1A1, ATP1A4, ATP1A2, ATP1B4, ATP1B1, ATP1B2, ATP1B3, FXYD2).
  PLCB2 group activates D-myo-Inositol 1,4,5-trisphosphate and Diacylglycerol.
  Diacylglycerol activates PRKCA/PRKCB/PRKCG.
  PRKCA/PRKCB/PRKCG indirectly activates MAPK1/MAPK3.
  PRKCA/PRKCB/PRKCG activates SLC9A1 by phosphorylation.
  3',5'-Cyclic AMP activates PRKACG/PRKACB/PRKACA.
  PRKACG/PRKACB/PRKACA activates MAP2K1/MAP2K2.
  The complex of NCOR1 + SIN3A + HDAC2/HDAC1/HDAC3 binds the complex of THRA/THRB + RXRA/RXRB/RXRG.
  Triiodothyronine binds THRA/THRB.
  Thyroxine activates the complex of ITGB3 + ITGAV.
  Calcium cation activates PRKCA/PRKCB/PRKCG.
  The complex of KAT2B/KAT2A + NCOA1/NCOA2/NCOA3 + CREBBP/EP300 binds the complex of THRA/THRB + RXRA/RXRB/RXRG.
  The complex of MED4 group (MED4, MED12, MED12L, MED13, MED13L, MED14, MED16, MED17, MED24, MED27, MED30, 702124 [MED24]) + MED1 + MED4 group binds the complex of THRA/THRB + RXRA/RXRB/RXRG.
  Triiodothyronine activates the complex of ITGB3 + ITGAV.
  The complex of ITGB3 + ITGAV activates SRC.
  SRC activates PIK3CA group (PIK3CA, PIK3CD, PIK3CB, PIK3R1, PIK3R3, PIK3R2) by phosphorylation.
  PIK3CA group indirectly activates ATP1A3 group.
  PIK3CA group activates Phosphatidylinositol-3,4,5-trisphosphate.
  PIK3CA group activates THRA.
  PIK3CA group indirectly induces expression of RCAN2 and HIF1A.
  Phosphatidylinositol-3,4,5-trisphosphate activates AKT1/AKT2/AKT3.
  AKT1/AKT2/AKT3 activates MDM2, TBC1D4 and PFKFB2 by phosphorylation.
  AKT1/AKT2/AKT3 inhibits GSK3B, TSC2, BAD, FOXO1 and CASP9 by phosphorylation.
  TSC2 inhibits RHEB.
  RHEB activates MTOR.
  GSK3B inhibits CTNNB1 by phosphorylation.
  MDM2 inhibits TP53.
  HIF1A induces expression of SLC2A1 and PFKM group (PFKM, PFKL, PFKP, 100430850 [pfkA]).
  THRB induces expression of CCND1, GATA4, RCAN1, HIF1A, MYC, MYH7/MYH6, ATP2A3/ATP2A1/ATP2A2, PLN, WNT4 and CTNNB1.
  Triiodothyronine binds THRB and THRA.
  THRB activates PIK3CA group.
  PDPK1 activates AKT1/AKT2/AKT3.
  THRA induces expression of MYH7/MYH6, ATP2A3/ATP2A1/ATP2A2, PLN, WNT4, CTNNB1, NOTCH1 group (NOTCH1, NOTCH2, NOTCH3, NOTCH4) and BMP4.
  Thyroxine binds THRA.
  THRA activates ACTB/ACTG1/705671 [ACTB_G1].

## Genes
  WNT4 (707864): protein Wnt-4 isoform X1 [K00408]
  100430850: ATP-dependent 6-phosphofructokinase, platelet type [K00850; EC 2.7.1.11]
  PFKM (707806): ATP-dependent 6-phosphofructokinase, muscle type isoform X1 [K00850; EC 2.7.1.11]
  PFKL (722173): ATP-dependent 6-phosphofructokinase, liver type isoform X1 [K00850; EC 2.7.1.11]
  PFKP (722330): ATP-dependent 6-phosphofructokinase, platelet type isoform X1 [K00850; EC 2.7.1.11]
  PIK3CA (709959): phosphatidylinositol 4,5-bisphosphate 3-kinase catalytic subunit alpha isoform [K00922; EC 2.7.1.153]
  PIK3CD (710552): phosphatidylinositol 4,5-bisphosphate 3-kinase catalytic subunit delta isoform isoform X1 [K00922; EC 2.7.1.153]
  PIK3CB (716098): phosphatidylinositol 4,5-bisphosphate 3-kinase catalytic subunit beta isoform isoform X1 [K00922; EC 2.7.1.153]
  PLCG1 (697069): 1-phosphatidylinositol 4,5-bisphosphate phosphodiesterase gamma-1 isoform X1 [K01116; EC 3.1.4.11]
  FXYD2 (704049): sodium/potassium-transporting ATPase subunit gamma isoform X1 [K01538]
  ATP1A3 (706513): sodium/potassium-transporting ATPase subunit alpha-3 [K01539; EC 7.2.2.13]
  ATP1A1 (710368): sodium/potassium-transporting ATPase subunit alpha-1 [K01539; EC 7.2.2.13]
  ATP1A4 (719623): sodium/potassium-transporting ATPase subunit alpha-4 isoform X1 [K01539; EC 7.2.2.13]
  ATP1A2 (720191): sodium/potassium-transporting ATPase subunit alpha-2 [K01539; EC 7.2.2.13]
  ATP1B4 (696160): protein ATP1B4 [K01540]
  ATP1B1 (700443): sodium/potassium-transporting ATPase subunit beta-1 [K01540]
  ATP1B2 (716093): sodium/potassium-transporting ATPase subunit beta-2 [K01540]
  ATP1B3 (716682): sodium/potassium-transporting ATPase subunit beta-3 [K01540]
  DIO1 (714739): type I iodothyronine deiodinase [K01562; EC 1.21.99.4]
  CTNNB1 (574265): catenin beta-1 [K02105]
  BAD (717740): bcl2-associated agonist of cell death [K02158]
  NOTCH1 (709947): neurogenic locus notch homolog protein 1 [K02599]
  PIK3R1 (698996): phosphatidylinositol 3-kinase regulatory subunit alpha [K02649]
  PIK3R3 (707310): phosphatidylinositol 3-kinase regulatory subunit gamma [K02649]
  PIK3R2 (719367): phosphatidylinositol 3-kinase regulatory subunit beta [K02649]
  PRKCA (718412): protein kinase C alpha type [K02677; EC 2.7.11.13]
  HRAS (698830): GTPase HRas [K02833]
  GSK3B (713114): glycogen synthase kinase-3 beta isoform X1 [K03083; EC 2.7.11.26]
  PRKACG (700652): cAMP-dependent protein kinase catalytic subunit gamma [K04345; EC 2.7.11.11]
  PRKACB (709728): cAMP-dependent protein kinase catalytic subunit beta [K04345; EC 2.7.11.11]
  PRKACA (718632): cAMP-dependent protein kinase catalytic subunit alpha isoform X1 [K04345; EC 2.7.11.11]
  RAF1 (694725): RAF proto-oncogene serine/threonine-protein kinase [K04366; EC 2.7.11.1]
  MAP2K1 (710415): dual specificity mitogen-activated protein kinase kinase 1 [K04368; EC 2.7.12.2]
  MAP2K2 (721821): dual specificity mitogen-activated protein kinase kinase 2 isoform X1 [K04369; EC 2.7.12.2]
  MAPK1 (698569): mitogen-activated protein kinase 1 [K04371; EC 2.7.11.24]
  MAPK3 (708938): mitogen-activated protein kinase 3 isoform X1 [K04371; EC 2.7.11.24]
  MYC (694626): myc proto-oncogene protein [K04377]
  CASP9 (694544): caspase-9 [K04399; EC 3.4.22.62]
  TP53 (716170): cellular tumor antigen p53 [K04451]
  AKT1 (697747): RAC-alpha serine/threonine-protein kinase [K04456; EC 2.7.11.1]
  AKT2 (700591): RAC-beta serine/threonine-protein kinase [K04456; EC 2.7.11.1]
  AKT3 (714717): RAC-gamma serine/threonine-protein kinase [K04456; EC 2.7.11.1]
  CREBBP (704331): CREB-binding protein [K04498; EC 2.3.1.48]
  EP300 (706258): histone acetyltransferase p300 [K04498; EC 2.3.1.48]
  CCND1 (574320): G1/S-specific cyclin-D1 [K04503]
  NCOR1 (696351): nuclear receptor corepressor 1 isoform X1 [K04650]
  BMP4 (694618): bone morphogenetic protein 4 isoform X1 [K04662]
  THRA (699650): thyroid hormone receptor, alpha [K05547]
  ACTB (574285): actin, cytoplasmic 1 [K05692]
  705671: actin, cytoplasmic 2-like [K05692]
  ACTG1 (713687): actin, cytoplasmic 2 [K05692]
  SRC (701057): proto-oncogene tyrosine-protein kinase Src [K05704; EC 2.7.10.2]
  SLC9A1 (720079): sodium/hydrogen exchanger 1 isoform X3 [K05742]
  PLN (100426104): cardiac phospholamban [K05852]
  ATP2A3 (707768): sarcoplasmic/endoplasmic reticulum calcium ATPase 3 isoform X3 [K05853; EC 7.2.2.10]
  ATP2A1 (708058): sarcoplasmic/endoplasmic reticulum calcium ATPase 1 isoform X1 [K05853; EC 7.2.2.10]
  ATP2A2 (710702): sarcoplasmic/endoplasmic reticulum calcium ATPase 2 isoform X3 [K05853; EC 7.2.2.10]
  PLCD1 (696860): 1-phosphatidylinositol 4,5-bisphosphate phosphodiesterase delta-1 isoform X1 [K05857; EC 3.1.4.11]
  PLCD4 (699569): 1-phosphatidylinositol 4,5-bisphosphate phosphodiesterase delta-4 isoform X1 [K05857; EC 3.1.4.11]
  PLCD3 (715924): 1-phosphatidylinositol 4,5-bisphosphate phosphodiesterase delta-3 isoform X1 [K05857; EC 3.1.4.11]
  PLCB2 (701951): 1-phosphatidylinositol 4,5-bisphosphate phosphodiesterase beta-2 [K05858; EC 3.1.4.11]
  PLCB3 (717764): 1-phosphatidylinositol 4,5-bisphosphate phosphodiesterase beta-3 [K05858; EC 3.1.4.11]
  PLCB1 (718387): 1-phosphatidylinositol 4,5-bisphosphate phosphodiesterase beta-1 [K05858; EC 3.1.4.11]
  PLCB4 (718418): 1-phosphatidylinositol 4,5-bisphosphate phosphodiesterase beta-4 isoform X3 [K05858; EC 3.1.4.11]
  PLCG2 (714173): 1-phosphatidylinositol 4,5-bisphosphate phosphodiesterase gamma-2 isoform X1 [K05859; EC 3.1.4.11]
  PLCE1 (701758): 1-phosphatidylinositol 4,5-bisphosphate phosphodiesterase epsilon-1 isoform X1 [K05860; EC 3.1.4.11]
  PLCZ1 (703293): 1-phosphatidylinositol 4,5-bisphosphate phosphodiesterase zeta-1 isoform X2 [K05861; EC 3.1.4.11]
  KAT2B (698283): histone acetyltransferase KAT2B isoform X1 [K06062; EC 2.3.1.48]
  KAT2A (706004): histone acetyltransferase KAT2A isoform X1 [K06062; EC 2.3.1.48]
  HDAC2 (694662): histone deacetylase 2 [K06067; EC 3.5.1.98]
  HDAC1 (708441): histone deacetylase 1 isoform X1 [K06067; EC 3.5.1.98]
  PDPK1 (697523): 3-phosphoinositide-dependent protein kinase 1 isoform X2 [K06276; EC 2.7.11.1]
  ITGAV (707756): integrin alpha-V precursor [K06487]
  ITGB3 (717379): integrin beta-3 [K06493]
  MDM2 (718284): E3 ubiquitin-protein ligase Mdm2 [K06643; EC 2.3.2.27]
  FOXO1 (700030): forkhead box protein O1 [K07201]
  MTOR (106992736): serine/threonine-protein kinase mTOR [K07203; EC 2.7.11.1]
  TSC2 (694965): tuberin isoform X7 [K07207]
  RHEB (715378): GTP-binding protein Rheb [K07208]
  SLC2A1 (698931): solute carrier family 2, facilitated glucose transporter member 1 [K07299]
  DIO3 (708027): thyroxine 5-deiodinase [K07754; EC 1.21.99.3]
  KRAS (707977): GTPase KRas [K07827]
  NRAS (709089): GTPase NRas [K07828]
  SLC16A10 (696132): monocarboxylate transporter 10 [K08187]
  SLC16A2 (703252): monocarboxylate transporter 8 [K08231]
  HIF1A (704678): hypoxia-inducible factor 1-alpha isoform X4 [K08268]
  THRB (100429549): thyroid hormone receptor beta isoform X2 [K08362]
  THRB (699969): thyroid hormone receptor, beta [K08362]
  RXRA (722068): retinoic acid receptor RXR-alpha isoform X1 [K08524]
  RXRB (717368): retinoic acid receptor RXR-beta isoform X2 [K08525]
  RXRG (694807): retinoic acid receptor RXR-gamma [K08526]
  ESR1 (613025): estrogen receptor isoform X1 [K08550]
  SLCO1C1 (704740): solute carrier organic anion transporter family member 1C1 isoform X1 [K08747]
  NCOA1 (718524): nuclear receptor coactivator 1 isoform X1 [K09101; EC 2.3.1.48]
  GATA4 (696775): transcription factor GATA-4 isoform X1 [K09183]
  STAT1 (693650): signal transducer and activator of transcription 1-alpha/beta [K11220]
  NCOA2 (693455): nuclear receptor coactivator 2 isoform X2 [K11255]
  NCOA3 (705431): nuclear receptor coactivator 3 isoform X1 [K11256; EC 2.3.1.48]
  HDAC3 (704467): histone deacetylase 3 [K11404; EC 3.5.1.98]
  SIN3A (705719): paired amphipathic helix protein Sin3a [K11644]
  MED17 (696725): mediator of RNA polymerase II transcription subunit 17 [K15133]
  MED30 (701367): mediator of RNA polymerase II transcription subunit 30 [K15143]
  MED1 (697781): mediator of RNA polymerase II transcription subunit 1 [K15144]
  MED4 (704644): mediator of RNA polymerase II transcription subunit 4 [K15146]
  MED14 (699395): mediator of RNA polymerase II transcription subunit 14 [K15156]
  MED16 (721141): mediator of RNA polymerase II transcription subunit 16 [K15159]
  MED12 (696791): mediator of RNA polymerase II transcription subunit 12 [K15162]
  MED12L (709571): mediator of RNA polymerase II transcription subunit 12 [K15162]
  MED13 (712277): mediator of RNA polymerase II transcription subunit 13 [K15164]
  MED13L (713867): mediator of RNA polymerase II transcription subunit 13 [K15164]
  MED24 (699536): mediator of RNA polymerase II transcription subunit 24 [K15167]
  702124: mediator of RNA polymerase II transcription subunit 24 [K15167]
  MED27 (715219): mediator of RNA polymerase II transcription subunit 27 [K15170]
  MYH7 (100428939): myosin-7 [K17751]
  MYH6 (713471): myosin-6 [K17751]
  RCAN1 (697108): calcipressin-1 isoform X2 [K17901]
  TBC1D4 (696915): TBC1 domain family member 4 [K17902]
  RCAN2 (704128): calcipressin-2 [K17903]
  DIO2 (707484): type II iodothyronine deiodinase [K17904; EC 1.21.99.4]
  PFKFB2 (693509): 6-phosphofructo-2-kinase/fructose-2, 6-bisphosphatase 2 [K19029; EC 2.7.1.105, 3.1.3.46]
  PRKCB (701195): protein kinase C beta type [K19662; EC 2.7.11.13]
  PRKCG (720263): protein kinase C gamma type [K19663; EC 2.7.11.13]
  NOTCH2 (713798): neurogenic locus notch homolog protein 2 precursor [K20994]
  NOTCH3 (719119): neurogenic locus notch homolog protein 3 [K20995]
  NOTCH4 (717323): neurogenic locus notch homolog protein 4 isoform X1 [K20996]
